# Glycosaminoglycan degradation - Lytechinus pictus (painted urchin)
KEGG pathway lpic00531
Organism: Lytechinus pictus (painted urchin) (Eukaryotes > Animals > other Deuterostomes > Echinoderms)
Derived from the reference map by orthology, which does not show that the pathway is active here.
Class: Metabolism > Glycan biosynthesis and metabolism

Heparan sulfate degradation (module M00078, complete in this genome)
Step 1: Heparan sulfate <=> (GlcA)2 (GlcN)1 (GlcNAc)1 (LIdoA)1 (S)4. Heparan sulfate + H2O <=> Heparan sulfate + G13034 (R07811, EC 3.2.1.166). Catalysed by heparanase: 129254557.
Step 2: (GlcA)2 (GlcN)1 (GlcNAc)1 (LIdoA)1 (S)4 => (GlcA)2 (GlcN)1 (GlcNAc)1 (LIdoA)1 (S)3. G13034 + H2O <=> G13035 + Sulfate (R07812, EC 3.1.6.13). Catalysed by iduronate 2-sulfatase: 129261086, 129261216, 129262001.
Step 3: (GlcA)2 (GlcN)1 (GlcNAc)1 (LIdoA)1 (S)3 => (GlcA)2 (GlcN)1 (GlcNAc)1 (S)3. G13035 + H2O <=> G13036 + L-Iduronic acid (R07813, EC 3.2.1.76). Catalysed by L-iduronidase: 129273561, 129273562.
Step 4: (GlcA)2 (GlcN)1 (GlcNAc)1 (S)3 => (GlcA)2 (GlcN)1 (GlcNAc)1 (S)2. G13036 + H2O <=> G13037 + Sulfate (R07814, EC 3.10.1.1). Catalysed by N-sulfoglucosamine sulfohydrolase: 129269349, 129270562, 129270565.
Step 5: (GlcA)2 (GlcN)1 (GlcNAc)1 (S)2 => (GlcA)2 (GlcNAc)2 (S)2. Acetyl-CoA + G13037 <=> CoA + G13038 (R07815, EC 2.3.1.78). Catalysed by heparan-alpha-glucosaminide N-acetyltransferase: 129276578, 129281973, 129282019.
Step 6: (GlcA)2 (GlcNAc)2 (S)2 => (GlcA)2 (GlcNAc)1 (S)2. G13038 + H2O <=> G13039 + N-Acetyl-D-glucosamine (R07816, EC 3.2.1.50). Catalysed by alpha-N-acetylglucosaminidase: 129255637, 129270755.
Step 7: (GlcA)2 (GlcNAc)1 (S)2 => (GlcA)2 (GlcNAc)1 (S)1. Reaction R07817. No gene is listed for this step.
Step 8: (GlcA)2 (GlcNAc)1 (S)1 => (GlcA)1 (GlcNAc)1 (S)1. G13040 + H2O <=> G09660 + D-Glucuronate (R07818, EC 3.2.1.31). Catalysed by beta-glucuronidase: 129257154.
Step 9: (GlcA)1 (GlcNAc)1 (S)1 => (GlcA)1 (GlcNAc)1. G09660 + H2O <=> G02632 + Sulfate (R07819, EC 3.1.6.14). Catalysed by N-acetylglucosamine-6-sulfatase: 129257527.

Keratan sulfate degradation (module M00079, complete in this genome)
Step 1: Keratan sulfate => (Gal)2 (GlcNAc)2 (S)3. Reaction R07805. No gene is listed for this step.
Step 2: (Gal)2 (GlcNAc)2 (S)3 => (Gal)2 (GlcNAc)2 (S)2. G01945 + H2O <=> G01977 + Sulfate (R07806, EC 3.1.6.4). Catalysed by N-acetylgalactosamine-6-sulfatase: 129254082.
Step 3: (Gal)2 (GlcNAc)2 (S)2 => (Gal)1 (GlcNAc)2 (S)2. G01977 + H2O <=> G13073 + D-Galactose (R07807, EC 3.2.1.23). Catalysed by beta-galactosidase: 129274234, 129275196.
Step 4: (Gal)1 (GlcNAc)2 (S)2 => (Gal)1 (GlcNAc)2 (S)1. G13073 + H2O <=> G13074 + Sulfate (R07808, EC 3.1.6.14). Catalysed by N-acetylglucosamine-6-sulfatase: 129257527.
Step 5: (Gal)1 (GlcNAc)2 (S)1 => (Gal)1 (GlcNAc)1 (S)1. G13074 + H2O <=> G01391 + N-Acetyl-D-glucosamine (R07809, EC 3.2.1.52). Catalysed by hexosaminidase: 129262378, 129262383.
  Alternative to steps 4-5: (Gal)1 (GlcNAc)2 (S)2 => (Gal)1 (GlcNAc)1 (S)1. G13073 + H2O <=> G01391 + N-Acetyl-D-glucosamine 6-sulfate (R07810, EC 3.2.1.52). Catalysed by hexosaminidase: 129262378, 129262383.

Dermatan sulfate degradation (module M00076, complete in this genome)
Step 1: Dermatan sulfate => (GalNAc)2 (GlcA)1 (LIdoA)1 (S)3. Reaction R07820. No gene is listed for this step.
Step 2: (GalNAc)2 (GlcA)1 (LIdoA)1 (S)3 => (GalNAc)2 (GlcA)1 (LIdoA)1 (S)2. G13041 + H2O <=> G13042 + Sulfate (R07821, EC 3.1.6.13). Catalysed by iduronate 2-sulfatase: 129261086, 129261216, 129262001.
Step 3: (GalNAc)2 (GlcA)1 (LIdoA)1 (S)2 => (GalNAc)2 (GlcA)1 (S)2. G13042 + H2O <=> G12336 + L-Iduronic acid (R07822, EC 3.2.1.76). Catalysed by L-iduronidase: 129273561, 129273562.
Step 4: (GalNAc)2 (GlcA)1 (S)2 => (GalNAc)2 (GlcA)1 (S)1. G12336 + H2O <=> G13043 + Sulfate (R07823, EC 3.1.6.12). Catalysed by arylsulfatase B: 129258671, 129267602, 129267606, 129268168, 129268169, 129268245, 129271153, 129275851, 129276045, 129276048, 129276769, 129276770, 129276778, 129276779, 129281484, 129281982.
Step 5: (GalNAc)2 (GlcA)1 (S)1 => DWA-2. G13043 + H2O <=> DWA-2 + N-Acetylgalactosamine (R07824, EC 3.2.1.35). Catalysed by hyaluronoglucosaminidase: 129258974, 129276469.

Further reactions
  (GalNAc)2 (GlcA)1 (S)2 => DWA-2. G12336 + H2O <=> DWA-2 + N-Acetylgalactosamine 4-sulfate (R07825, EC 3.2.1.35). Catalysed by hyaluronoglucosaminidase: 129258974, 129276469.
  Hyaluronic acid => (GlcA)2 (GlcNAc)2. Hyaluronic acid + H2O <=> Hyaluronic acid + G00526 (R10905, EC 3.2.1.35). Catalysed by hyaluronoglucosaminidase: 129258974, 129276469.
  (GlcA)2 (GlcNAc)2 => (GlcA)1 (GlcNAc)2. G00526 + H2O <=> G00711 + D-Glucuronate (R10830, EC 3.2.1.31). Catalysed by beta-glucuronidase: 129257154.

Modules complete in this genome
  Dermatan sulfate degradation (M00076)
  Chondroitin sulfate degradation (M00077)
  Heparan sulfate degradation (M00078)
  Keratan sulfate degradation (M00079)
